Lactose degradation in Streptococcus minor

Class: Carbohydrate metabolism. Proteins placed by automatic annotation (unreviewed entries).

Sub-pathway: D-galactose 6-phosphate and beta-D-glucose from lactose 6-phosphate
Step 1 of 1: 6-phospho-beta-galactosidase (EC 3.2.1.85). Genes: lacG (EII38_00085, A0A3P1VDD6)
  a 6-phospho-beta-D-galactoside + H2O = D-galactose 6-phosphate + an alcohol [RHEA:24568]
